Organism: Sinorhizobium glycinis. Proteins placed by automatic annotation (unreviewed entries).

Sub-pathway: L-glutamate 5-semialdehyde from L-glutamate
Step 1 of 2: glutamate 5-kinase (EC 2.7.2.11). Genes: proB (AU381_07915, A0A178XW54)
  L-glutamate + ATP = L-glutamyl 5-phosphate + ADP [RHEA:14877]
Step 2 of 2: glutamate-5-semialdehyde dehydrogenase (EC 1.2.1.41). Genes: proA (AU381_07910, A0A178XW38)
  L-glutamate 5-semialdehyde + phosphate + NADP(+) = L-glutamyl 5-phosphate + NADPH + H(+) [RHEA:19541]

Sub-pathway: L-glutamate 5-semialdehyde from L-ornithine
Step 1 of 1: ornithine aminotransferase (EC 2.6.1.13). Genes: rocD (AU381_08435, A0A178XUY8)
  a 2-oxocarboxylate + L-ornithine = L-glutamate 5-semialdehyde + an L-alpha-amino acid [RHEA:13877]

Sub-pathway: L-proline from L-glutamate 5-semialdehyde
Step 1 of 1: pyrroline-5-carboxylate reductase (EC 1.5.1.2). Genes: proC (AU381_21660, A0A178XSN2), proC (AU381_26920, A0A178Y756)
  L-proline + NAD(+) = (S)-1-pyrroline-5-carboxylate + NADH + 2 H(+) [RHEA:14105]
  L-proline + NADP(+) = (S)-1-pyrroline-5-carboxylate + NADPH + 2 H(+) [RHEA:14109]

Pathway: L-proline biosynthesis (amino-acid biosynthesis) in Sinorhizobium glycinis.
